EMBL GEMs Nioella sediminis JS7 11: Glutamate metabolism
Organism: Nioella sediminis JS7 11
5 reactions and 10 genes.
The model file names no subsystems; reactions are grouped by the subsystem or pathway that their identifiers have in BiGG, VMH, KEGG or MetaCyc, so a group may be only a fragment of its pathway.

- L-Glutamine + H2O => L-Glutamate + Ammonium in the periplasm. Glutaminase (EC 6.3.5.5), encoded by WP_071691495.1.
- ATP + L-Glutamate + Ammonium => ADP + L-Glutamine + H+ + Phosphate in the cytosol. Glutamine synthetase (EC 6.3.1.2), encoded by WP_071690591.1 or WP_071690742.1 or WP_071692064.1.
- L-Glutamine + H2O => L-Glutamate + Ammonium in the cytosol. Glutaminase (EC 6.3.5.5), encoded by WP_071690229.1.
- L-Glutamate + H2O + NAD+ => 2-Oxoglutarate + H+ + NADH + Ammonium in the cytosol. Glutamate dehydrogenase  NAD (EC 1.4.1.4), encoded by WP_071690982.1.
- 2-Oxoglutarate + L-Glutamine + H+ + NADPH => 2 L-Glutamate + NADP+ in the cytosol. Glutamate synthase (NADPH) (EC 1.4.1.13), encoded by (WP_071689396.1 and WP_071689397.1) or (WP_071690116.1 and WP_071690592.1).